# Tyrosine Biosynthesis (SMP0391441, PW327443)

Organism: Odoribacter laneus YIT 12061
Category: Metabolite Pathway / Metabolic
Propagated by homology from SMP0000826

## Summary
Tyrosine is one of the amino acid used in protein synthesis. The tyrosine biosynthesis pathways is connected with the chorismate biosynthesis pathway. Chorismate biosynthesis produce the chorismate, which can further be converted to prephenate by T-protein. Combined with cofactor, NAD, prephenate has been further converted to 4-Hydroxyphenylpyruvic acid by T-protein with generated NADH and carbon dioxide. Tyrosine aminotransferase catalyzes 4-Hydroxyphenylpyruvic acid to tyrosine, and also converts glutamic acid to oxoglutaric acid. Tyrosine will be further catalyzed into various molecules such as 2-iminoacetate, p-Cresol, 5'Deoxyadenosine and L-Methionine; or it will be exported from cell via the lysine exporter.

## Proteins
Aminotransferase

## Genes in the diagram
HMPREF9449_00204, HMPREF9449_02411, HMPREF9449_02397, HMPREF9449_02448, HMPREF9449_00725

## Compounds and other labels in the diagram
2-iminoacetate; 4-Hydroxyphenylpyruvic acid; 5'-Deoxyadenosine; Carbon dioxide; Chorismate; Hydrogen Ion; L-Glutamic acid; L-Methionine; L-Tyrosine; NAD; NADH; NADP; NADPH; O-Phosphotyrosine; Oxoglutaric acid; p-Cresol; Phosphate; Prephenate; Protein; S-Adenosylmethionine; Water